Pectin degradation in Neolewinella aquimaris

Class: Glycan metabolism. Proteins placed by automatic annotation (unreviewed entries).

Sub-pathway: 2-dehydro-3-deoxy-D-gluconate from pectin
Step 4 of 5: 5-dehydro-4-deoxy-D-glucuronate isomerase (EC 5.3.1.17). Genes: kduI (GGR28_001905, A0A840E6N9)
  5-dehydro-4-deoxy-D-glucuronate = 3-deoxy-D-glycero-2,5-hexodiulosonate [RHEA:23896]
